# Protein biosynthesis > ribosome biogenesis > large ribosomal subunit (LSU) > LSU proteome > component RPP2

Organism: Oryza sativa Kitaake
Source: MapMan bin assignment (PLAZA 5.0)

Genes assigned to this bin (6):
- OsKitaake01g065600
- OsKitaake02g193700
- OsKitaake05g178900
- OsKitaake07g090700
- OsKitaake07g136733
- OsKitaake08g085900

Identifier: 17.1.2.1.47
Parent bin: Protein biosynthesis > ribosome biogenesis > large ribosomal subunit (LSU) > LSU proteome
